Cell cycle organisation > mitosis and meiosis > meiotic recombination > meiotic crossover > class I interference-sensitive crossover pathway > MSH4-MSH5 Holliday junction stabilizing heterodimer > component MSH4
Medicago truncatula, MapMan bin assignment (PLAZA 5.0)

Identifier: 13.3.5.5.1.2.1
Parent bin: Cell cycle organisation > mitosis and meiosis > meiotic recombination > meiotic crossover > class I interference-sensitive crossover pathway > MSH4-MSH5 Holliday junction stabilizing heterodimer

Genes assigned to this bin (1):
- Medtr5g012900
